Lipid IV(A) biosynthesis in Aliidiomarina taiwanensis

Class: Glycolipid biosynthesis. Proteins placed by automatic annotation (unreviewed entries).

Sub-pathway: lipid IV(A) from (3R)-3-hydroxytetradecanoyl-[acyl-carrier-protein] and UDP-N-acetyl-alpha-D-glucosamine
Step 1 of 6: acyl-[acyl-carrier-protein]--UDP-N-acetylglucosamine O-acyltransferase (EC 2.3.1.129). Genes: lpxA (CWE15_04020, A0A432XAB1)
  a (3R)-hydroxyacyl-[ACP] + UDP-N-acetyl-alpha-D-glucosamine = a UDP-3-O-[(3R)-3-hydroxyacyl]-N-acetyl-alpha-D-glucosamine + holo-[ACP] [RHEA:67812]
Step 2 of 6: UDP-3-O-acyl-N-acetylglucosamine deacetylase (EC 3.5.1.108). Genes: lpxC (CWE15_05690, A0A432X7T1)
  a UDP-3-O-[(3R)-3-hydroxyacyl]-N-acetyl-alpha-D-glucosamine + H2O = a UDP-3-O-[(3R)-3-hydroxyacyl]-alpha-D-glucosamine + acetate [RHEA:67816]
Step 4 of 6: UDP-2,3-diacylglucosamine diphosphatase (EC 3.6.1.54). Genes: lpxH (CWE15_00935, A0A432X8S9)
  UDP-2-N,3-O-bis[(3R)-3-hydroxytetradecanoyl]-alpha-D-glucosamine + H2O = 2-N,3-O-bis[(3R)-3-hydroxytetradecanoyl]-alpha-D-glucosaminyl 1-phosphate + UMP + 2 H(+) [RHEA:25213]
Step 6 of 6: tetraacyldisaccharide 4'-kinase (EC 2.7.1.130). Genes: lpxK (CWE15_04240, A0A432XAP3)
  a lipid A disaccharide + ATP = a lipid IVA + ADP + H(+) [RHEA:67840]
